# RNA biosynthesis > transcriptional regulation > C2C2 transcription factor superfamily > GATA trancription factor families > transcription factor (D-GATA)

Organism: Physcomitrium patens
Source: MapMan bin assignment (PLAZA 5.0)

Genes assigned to this bin (2):
- LOC112276892 (GATA transcription factor 26)
- LOC112285892 (GATA transcription factor 26)

Identifier: 15.5.1.3.3
Parent bin: RNA biosynthesis > transcriptional regulation > C2C2 transcription factor superfamily > GATA trancription factor families
